Phospholipid metabolism in Tolumonas osonensis

Class: Lipid metabolism. Proteins placed by automatic annotation (unreviewed entries).

Member: acyl phosphate:glycerol-3-phosphate acyltransferase (EC 2.3.1.275). Genes: plsY (HNR75_001142, A0A841GKD7)
  an acyl phosphate + sn-glycerol 3-phosphate = a 1-acyl-sn-glycero-3-phosphate + phosphate [RHEA:34075]
Member: phosphate acyltransferase (EC 2.3.1.274). Genes: plsX (HNR75_001313, A0A841GCS8)
  a fatty acyl-[ACP] + phosphate = an acyl phosphate + holo-[ACP] [RHEA:42292]
